Glyoxylate and dicarboxylate metabolism - Lottia gigantea (owl limpet)
KEGG pathway lgi00630
Organism: Lottia gigantea (owl limpet) (Eukaryotes > Animals > other Protostomes > Mollusks)
Derived from the reference map by orthology, which does not show that the pathway is active here.
Class: Metabolism > Carbohydrate metabolism

Propanoyl-CoA metabolism, propanoyl-CoA => succinyl-CoA (module M00741, complete in this genome):
1) Propanoyl-CoA => (S)-Methylmalonyl-CoA. ATP + Propanoyl-CoA + HCO3- <=> ADP + Orthophosphate + (S)-Methylmalonyl-CoA (R01859, EC 6.4.1.3). Catalysed by propionyl-CoA carboxylase alpha subunit: LOTGIDRAFT_138757; propionyl-CoA carboxylase beta subunit: LOTGIDRAFT_116228.
2) (S)-Methylmalonyl-CoA => (R)-Methylmalonyl-CoA. (R)-Methylmalonyl-CoA <=> (S)-Methylmalonyl-CoA (R02765, EC 5.1.99.1). Catalysed by methylmalonyl-CoA/ethylmalonyl-CoA epimerase: LOTGIDRAFT_140877.
3) (R)-Methylmalonyl-CoA <=> Succinyl-CoA (R00833, EC 5.4.99.2). Catalysed by methylmalonyl-CoA mutase: LOTGIDRAFT_227052.

Photorespiration (module M00532, partly present):
1) D-Ribulose 1,5-bisphosphate => 2-Phosphoglycolate + 3-Phospho-D-glycerate. Reaction R03140. No gene is listed for this step.
2) 2-Phosphoglycolate => Glycolate. 2-Phosphoglycolate + H2O <=> Glycolate + Orthophosphate (R01334, EC 3.1.3.18). Catalysed by phosphoglycolate phosphatase: LOTGIDRAFT_177586, LOTGIDRAFT_181589.
3) Glycolate + Oxygen <=> Glyoxylate + Hydrogen peroxide (R00475, EC 1.1.3.15). Catalysed by (S)-2-hydroxy-acid oxidase: LOTGIDRAFT_110617.
4) Hydrogen peroxide => Oxygen. 2 Hydrogen peroxide <=> Oxygen + 2 H2O (R00009, EC 1.11.1.6). Catalysed by catalase: LOTGIDRAFT_236064.
5) From the product of step 3: Glyoxylate + L-Glutamate => 2-Oxoglutarate + Glycine. Glycine + 2-Oxoglutarate <=> Glyoxylate + L-Glutamate (R00372, EC 2.6.1.44). Catalysed by alanine-glyoxylate transaminase / (R)-3-amino-2-methylpropionate-pyruvate transaminase: LOTGIDRAFT_132142; alanine-glyoxylate transaminase / serine-glyoxylate transaminase / serine-pyruvate transaminase: LOTGIDRAFT_134376.
- Alternative to step 5: Glyoxylate => Glycine. L-Alanine + Glyoxylate <=> Pyruvate + Glycine (R00369, EC 2.6.1.44). Catalysed by alanine-glyoxylate transaminase / (R)-3-amino-2-methylpropionate-pyruvate transaminase: LOTGIDRAFT_132142; alanine-glyoxylate transaminase / serine-glyoxylate transaminase / serine-pyruvate transaminase: LOTGIDRAFT_134376.
6) Glycine => L-Serine. 5,10-Methylenetetrahydrofolate + Glycine + H2O <=> Tetrahydrofolate + L-Serine (R00945, EC 2.1.2.1). Catalysed by glycine hydroxymethyltransferase: LOTGIDRAFT_149590, LOTGIDRAFT_236570.
7) L-Serine + Glyoxylate <=> Hydroxypyruvate + Glycine (R00588, EC 2.6.1.45). Catalysed by alanine-glyoxylate transaminase / serine-glyoxylate transaminase / serine-pyruvate transaminase: LOTGIDRAFT_134376.
8) Hydroxypyruvate => D-Glycerate. D-Glycerate + NAD+ <=> Hydroxypyruvate + NADH + H+ (R01388, EC 1.1.1.81). Catalysed by glyoxylate/hydroxypyruvate reductase: LOTGIDRAFT_113208, LOTGIDRAFT_125448, LOTGIDRAFT_177834, LOTGIDRAFT_234402, LOTGIDRAFT_74222. Alternatively: D-Glycerate + NADP+ <=> Hydroxypyruvate + NADPH + H+ (R01392, EC 1.1.1.79, 1.1.1.81). Catalysed by glyoxylate/hydroxypyruvate reductase: LOTGIDRAFT_113208, LOTGIDRAFT_125448, LOTGIDRAFT_177834, LOTGIDRAFT_234402, LOTGIDRAFT_74222.
9) D-Glycerate => 3-Phospho-D-glycerate. Reaction R01514. No gene is listed for this step.
10) From the product of step 7: Glycine => Ammonia. Glycine + Tetrahydrofolate + NAD+ <=> 5,10-Methylenetetrahydrofolate + Ammonia + CO2 + NADH + H+ (R01221, EC 1.4.1.27). Catalysed by glycine cleavage system P protein (glycine dehydrogenase): LOTGIDRAFT_216694; dihydrolipoyl dehydrogenase: LOTGIDRAFT_219043; glycine cleavage system T protein (aminomethyltransferase): LOTGIDRAFT_134479; glycine cleavage system H protein: LOTGIDRAFT_114684.

Glyoxylate cycle (module M00012, partly present):
1) Acetyl-CoA + Oxaloacetate <=> Citrate. Citrate + CoA <=> Acetyl-CoA + H2O + Oxaloacetate (R00351, EC 2.3.3.1). Catalysed by citrate synthase: LOTGIDRAFT_170380.
2) Citrate <=> cis-Aconitate. Citrate <=> cis-Aconitate + H2O (R01325, EC 4.2.1.3). Catalysed by aconitate hydratase: LOTGIDRAFT_181349, LOTGIDRAFT_196362.
3) cis-Aconitate <=> Isocitrate. Isocitrate <=> cis-Aconitate + H2O (R01900, EC 4.2.1.3). Catalysed by aconitate hydratase: LOTGIDRAFT_181349, LOTGIDRAFT_196362.
4) Isocitrate => Glyoxylate. Reaction R00479. No gene is listed for this step.
5) Acetyl-CoA + Glyoxylate => (S)-Malate. Reaction R00472 or R00473 then R10612. No gene is listed for this step.
6) (S)-Malate <=> Oxaloacetate. (S)-Malate + NAD+ <=> Oxaloacetate + NADH + H+ (R00342, EC 1.1.1.37). Catalysed by malate dehydrogenase: LOTGIDRAFT_188534; malate dehydrogenase: LOTGIDRAFT_225558.

Further reactions:
- Acetyl-CoA => Acetoacetyl-CoA. 2 Acetyl-CoA <=> CoA + Acetoacetyl-CoA (R00238, EC 2.3.1.9). Catalysed by acetyl-CoA C-acetyltransferase: LOTGIDRAFT_105979, LOTGIDRAFT_200818.
- (2S)-Ethylmalonyl-CoA <=> (2R)-Ethylmalonyl-CoA (R09979, EC 5.1.99.1). Catalysed by methylmalonyl-CoA/ethylmalonyl-CoA epimerase: LOTGIDRAFT_140877.
- Glycolate <=> Glyoxylate. Glycolate + NADP+ <=> Glyoxylate + NADPH + H+ (R00465, EC 1.1.1.79). Catalysed by glyoxylate/hydroxypyruvate reductase: LOTGIDRAFT_113208, LOTGIDRAFT_125448, LOTGIDRAFT_177834, LOTGIDRAFT_234402, LOTGIDRAFT_74222.
- L-Glutamate => L-Glutamine. ATP + L-Glutamate + Ammonia <=> ADP + Orthophosphate + L-Glutamine (R00253, EC 6.3.1.2). Catalysed by glutamine synthetase: LOTGIDRAFT_184997, LOTGIDRAFT_230064.
- Hydroxypyruvate <=> 2-Hydroxy-3-oxopropanoate (R01394, EC 5.3.1.22). Catalysed by hydroxypyruvate isomerase: LOTGIDRAFT_218771.
- D-Glycerate => 2-Phospho-D-glycerate. D-Glycerate + ATP <=> 2-Phospho-D-glycerate + ADP (R08572, EC 2.7.1.165). Catalysed by glycerate 2-kinase: LOTGIDRAFT_186721.
- Acetate => Acetyl-CoA. ATP + Acetate + CoA <=> AMP + Diphosphate + Acetyl-CoA (R00235, EC 6.2.1.1). Catalysed by acetyl-CoA synthetase: LOTGIDRAFT_128665, LOTGIDRAFT_215669.
- 4-Hydroxy-2-oxoglutarate <=> Pyruvate + Glyoxylate (R00470, EC 4.1.3.16). Catalysed by 4-hydroxy-2-oxoglutarate aldolase: LOTGIDRAFT_211287.
- N-Formylderivatives => Formate. L-Formylkynurenine + H2O <=> Formate + L-Kynurenine (R01959, EC 3.5.1.9). Catalysed by arylformamidase: LOTGIDRAFT_211849.

Compounds on the reference map, across all species:
Oxygen; CO2; Ammonia; Pyruvate; Acetyl-CoA; L-Glutamate; 2-Oxoglutarate; Hydrogen peroxide; Acetate; Oxaloacetate; Glycine; Succinate; Glyoxylate; L-Aspartate; Formate; L-Glutamine; L-Serine; Succinyl-CoA; Propanoyl-CoA; Glycerone phosphate; Butanoyl-CoA; (S)-Malate; Citrate; Glycolate; Hydroxypyruvate; 3-Phospho-D-glycerate; Oxalate; D-Glycerate; Glycolaldehyde; Isocitrate; Oxalyl-CoA; Acetoacetyl-CoA; cis-Aconitate; meso-Tartaric acid; 2-Phospho-D-glycerate; (S)-Methylmalonyl-CoA; Formyl-CoA; Crotonoyl-CoA; Pentanoyl-CoA; (R,R)-Tartaric acid; Dihydroxyfumarate; 2-Phosphoglycolate; 4-Hydroxy-2-oxoglutarate; 2-Hydroxy-3-oxopropanoate; D-Ribulose 1,5-bisphosphate; (R)-Methylmalonyl-CoA; Ethylene glycol; Mesaconate; 3-Ethylmalate; 3-Oxalomalate; 3-Propylmalate; Formyl phosphate; 2-Hydroxy-3-oxoadipate; 2-Hydroxy-3-oxosuccinate; trans-2,3-Epoxysuccinate; (R)-3-Hydroxybutanoyl-CoA; L-threo-3-Methylaspartate; L-Malyl-CoA; Iminoaspartate; L-erythro-3-Methylmalyl-CoA; 2-Methylfumaryl-CoA; N-Formylderivatives; (2S)-Ethylmalonyl-CoA; (2S)-Methylsuccinyl-CoA; D-erythro-3-Hydroxyaspartate; (2R)-Ethylmalonyl-CoA; D-Ribulose 1-phosphate

Modules complete in this genome:
- Propanoyl-CoA metabolism, propanoyl-CoA => succinyl-CoA (M00741)
- Glycine cleavage system (M00621)

Related pathways:
- Glycolysis / Gluconeogenesis; Citrate cycle (TCA cycle); Pentose phosphate pathway; Ascorbate and aldarate metabolism; Fatty acid degradation; Purine metabolism; Alanine, aspartate and glutamate metabolism; Glycine, serine and threonine metabolism; Cysteine and methionine metabolism; Pyruvate metabolism; Vitamin B6 metabolism; Nitrogen metabolism
